ecModel_batch_curated (Yeast-Species-GEMs, ec_Kluyveromyces_lactis_GEM): Glycerophospholipid metabolism (part 6 of 8)
Organism: Kluyveromyces lactis
907 reactions and 39 genes.

591. MLCL (1-16:1, 2-18:1, 4-16:1):PC (1-18:1, 2-16:1) acyltransferase, mitochondrial membrane (r_2799), EC 2.3.1.23
   monolysocardiolipin (1-16:1, 2-18:1, 4-16:1) + phosphatidylcholine (1-18:1, 2-16:1) → cardiolipin (1-16:1, 2-18:1, 3-16:1, 4-16:1) + 1-acylglycerophosphocholine (18:1)  (mitochondrial membrane)
   Genes: TAZ1

592. MLCL (1-16:1, 2-18:1, 4-16:1):PC (1-18:1, 2-16:1) acyltransferase, mitochondrial membrane (reversible) (r_2799_REV), EC 2.3.1.23
   cardiolipin (1-16:1, 2-18:1, 3-16:1, 4-16:1) + 1-acylglycerophosphocholine (18:1) → monolysocardiolipin (1-16:1, 2-18:1, 4-16:1) + phosphatidylcholine (1-18:1, 2-16:1)  (mitochondrial membrane)
   Genes: TAZ1

593. MLCL (1-16:1, 2-18:1, 4-16:1):PC (1-16:0, 2-18:1) acyltransferase, mitochondrial membrane (r_2800), EC 2.3.1.23
   monolysocardiolipin (1-16:1, 2-18:1, 4-16:1) + phosphatidylcholine (1-16:0, 2-18:1) → cardiolipin (1-16:1, 2-18:1, 3-18:1, 4-16:1) + 1-acylglycerophosphocholine (16:0)  (mitochondrial membrane)
   Genes: TAZ1

594. MLCL (2-18:1, 3-18:1, 4-16:1):PC (1-16:0, 2-16:1) acyltransferase, mitochondrial membrane (reversible) (r_2692_REV), EC 2.3.1.23
   cardiolipin (1-16:1, 2-18:1, 3-18:1, 4-16:1) + 1-acylglycerophosphocholine (16:0) → monolysocardiolipin (2-18:1, 3-18:1, 4-16:1) + phosphatidylcholine (1-16:0, 2-16:1)  (mitochondrial membrane)
   Genes: TAZ1

595. MLCL (2-18:1, 3-18:1, 4-16:1):PC (1-16:0, 2-16:1) acyltransferase, mitochondrial membrane (r_2692), EC 2.3.1.23
   monolysocardiolipin (2-18:1, 3-18:1, 4-16:1) + phosphatidylcholine (1-16:0, 2-16:1) → cardiolipin (1-16:1, 2-18:1, 3-18:1, 4-16:1) + 1-acylglycerophosphocholine (16:0)  (mitochondrial membrane)
   Genes: TAZ1

596. MLCL (2-18:1, 3-18:1, 4-16:1):PC (1-16:1, 2-16:1) acyltransferase, mitochondrial membrane (reversible) (r_2693_REV), EC 2.3.1.23
   cardiolipin (1-16:1, 2-18:1, 3-18:1, 4-16:1) + 1-acylglycerophosphocholine (16:1) → monolysocardiolipin (2-18:1, 3-18:1, 4-16:1) + phosphatidylcholine (1-16:1, 2-16:1)  (mitochondrial membrane)
   Genes: TAZ1

597. MLCL (2-18:1, 3-18:1, 4-16:1):PC (1-16:1, 2-16:1) acyltransferase, mitochondrial membrane (r_2693), EC 2.3.1.23
   monolysocardiolipin (2-18:1, 3-18:1, 4-16:1) + phosphatidylcholine (1-16:1, 2-16:1) → cardiolipin (1-16:1, 2-18:1, 3-18:1, 4-16:1) + 1-acylglycerophosphocholine (16:1)  (mitochondrial membrane)
   Genes: TAZ1

598. MLCL (2-18:1, 3-18:1, 4-16:1):PC (1-18:0, 2-16:1) acyltransferase, mitochondrial membrane (reversible) (r_2694_REV), EC 2.3.1.23
   cardiolipin (1-16:1, 2-18:1, 3-18:1, 4-16:1) + 1-acylglycerophosphocholine (18:0) → monolysocardiolipin (2-18:1, 3-18:1, 4-16:1) + phosphatidylcholine (1-18:0, 2-16:1)  (mitochondrial membrane)
   Genes: TAZ1

599. MLCL (2-18:1, 3-18:1, 4-16:1):PC (1-18:0, 2-16:1) acyltransferase, mitochondrial membrane (r_2694), EC 2.3.1.23
   monolysocardiolipin (2-18:1, 3-18:1, 4-16:1) + phosphatidylcholine (1-18:0, 2-16:1) → cardiolipin (1-16:1, 2-18:1, 3-18:1, 4-16:1) + 1-acylglycerophosphocholine (18:0)  (mitochondrial membrane)
   Genes: TAZ1

600. MLCL (2-18:1, 3-18:1, 4-16:1):PC (1-18:1, 2-16:1) acyltransferase, mitochondrial membrane (reversible) (r_2695_REV), EC 2.3.1.23
   cardiolipin (1-16:1, 2-18:1, 3-18:1, 4-16:1) + 1-acylglycerophosphocholine (18:1) → monolysocardiolipin (2-18:1, 3-18:1, 4-16:1) + phosphatidylcholine (1-18:1, 2-16:1)  (mitochondrial membrane)
   Genes: TAZ1

601. MLCL (2-18:1, 3-18:1, 4-16:1):PC (1-18:1, 2-16:1) acyltransferase, mitochondrial membrane (r_2695), EC 2.3.1.23
   monolysocardiolipin (2-18:1, 3-18:1, 4-16:1) + phosphatidylcholine (1-18:1, 2-16:1) → cardiolipin (1-16:1, 2-18:1, 3-18:1, 4-16:1) + 1-acylglycerophosphocholine (18:1)  (mitochondrial membrane)
   Genes: TAZ1

602. MLCL (1-16:1, 2-18:1, 4-16:1):PC (1-16:0, 2-18:1) acyltransferase, mitochondrial membrane (reversible) (r_2800_REV), EC 2.3.1.23
   cardiolipin (1-16:1, 2-18:1, 3-18:1, 4-16:1) + 1-acylglycerophosphocholine (16:0) → monolysocardiolipin (1-16:1, 2-18:1, 4-16:1) + phosphatidylcholine (1-16:0, 2-18:1)  (mitochondrial membrane)
   Genes: TAZ1

603. MLCL (1-16:1, 2-18:1, 4-16:1):PC (1-16:1, 2-18:1) acyltransferase, mitochondrial membrane (r_2801), EC 2.3.1.23
   monolysocardiolipin (1-16:1, 2-18:1, 4-16:1) + phosphatidylcholine (1-16:1, 2-18:1) → cardiolipin (1-16:1, 2-18:1, 3-18:1, 4-16:1) + 1-acylglycerophosphocholine (16:1)  (mitochondrial membrane)
   Genes: TAZ1

604. MLCL (1-16:1, 2-18:1, 4-16:1):PC (1-16:1, 2-18:1) acyltransferase, mitochondrial membrane (reversible) (r_2801_REV), EC 2.3.1.23
   cardiolipin (1-16:1, 2-18:1, 3-18:1, 4-16:1) + 1-acylglycerophosphocholine (16:1) → monolysocardiolipin (1-16:1, 2-18:1, 4-16:1) + phosphatidylcholine (1-16:1, 2-18:1)  (mitochondrial membrane)
   Genes: TAZ1

605. MLCL (1-16:1, 2-18:1, 4-16:1):PC (1-18:0, 2-18:1) acyltransferase, mitochondrial membrane (r_2802), EC 2.3.1.23
   monolysocardiolipin (1-16:1, 2-18:1, 4-16:1) + phosphatidylcholine (1-18:0, 2-18:1) → cardiolipin (1-16:1, 2-18:1, 3-18:1, 4-16:1) + 1-acylglycerophosphocholine (18:0)  (mitochondrial membrane)
   Genes: TAZ1

606. MLCL (1-16:1, 2-18:1, 4-16:1):PC (1-18:0, 2-18:1) acyltransferase, mitochondrial membrane (reversible) (r_2802_REV), EC 2.3.1.23
   cardiolipin (1-16:1, 2-18:1, 3-18:1, 4-16:1) + 1-acylglycerophosphocholine (18:0) → monolysocardiolipin (1-16:1, 2-18:1, 4-16:1) + phosphatidylcholine (1-18:0, 2-18:1)  (mitochondrial membrane)
   Genes: TAZ1

607. MLCL (1-16:1, 2-18:1, 4-16:1):PC (1-18:1, 2-18:1) acyltransferase, mitochondrial membrane (r_2803), EC 2.3.1.23
   monolysocardiolipin (1-16:1, 2-18:1, 4-16:1) + phosphatidylcholine (1-18:1, 2-18:1) → cardiolipin (1-16:1, 2-18:1, 3-18:1, 4-16:1) + 1-acylglycerophosphocholine (18:1)  (mitochondrial membrane)
   Genes: TAZ1

608. MLCL (1-16:1, 2-18:1, 4-16:1):PC (1-18:1, 2-18:1) acyltransferase, mitochondrial membrane (reversible) (r_2803_REV), EC 2.3.1.23
   cardiolipin (1-16:1, 2-18:1, 3-18:1, 4-16:1) + 1-acylglycerophosphocholine (18:1) → monolysocardiolipin (1-16:1, 2-18:1, 4-16:1) + phosphatidylcholine (1-18:1, 2-18:1)  (mitochondrial membrane)
   Genes: TAZ1

609. MLCL (2-18:1, 3-16:0, 4-16:1):PC (1-18:1, 2-18:1) acyltransferase, mitochondrial membrane (r_2675), EC 2.3.1.23
   monolysocardiolipin (2-18:1, 3-16:0, 4-16:1) + phosphatidylcholine (1-18:1, 2-18:1) → 1-acylglycerophosphocholine (18:1) + cardiolipin (1-18:1, 2-18:1, 3-16:0, 4-16:1)  (mitochondrial membrane)
   Genes: TAZ1

610. MLCL (2-16:1, 3-16:0, 4-16:1):PC (1-18:1, 2-18:1) acyltransferase, mitochondrial membrane (reversible) (r_2627_REV), EC 2.3.1.23
   cardiolipin (1-18:1, 2-16:1, 3-16:0, 4-16:1) + 1-acylglycerophosphocholine (18:1) → monolysocardiolipin (2-16:1, 3-16:0, 4-16:1) + phosphatidylcholine (1-18:1, 2-18:1)  (mitochondrial membrane)
   Genes: TAZ1

611. MLCL (2-18:1, 3-16:1, 4-16:1):PC (1-18:1, 2-18:1) acyltransferase, mitochondrial membrane (r_2683), EC 2.3.1.23
   monolysocardiolipin (2-18:1, 3-16:1, 4-16:1) + phosphatidylcholine (1-18:1, 2-18:1) → 1-acylglycerophosphocholine (18:1) + cardiolipin (1-18:1, 2-18:1, 3-16:1, 4-16:1)  (mitochondrial membrane)
   Genes: TAZ1

612. MLCL (2-16:1, 3-16:0, 4-18:1):PC (1-18:1, 2-18:1) acyltransferase, mitochondrial membrane (reversible) (r_2659_REV), EC 2.3.1.23
   cardiolipin (1-18:1, 2-16:1, 3-16:0, 4-18:1) + 1-acylglycerophosphocholine (18:1) → monolysocardiolipin (2-16:1, 3-16:0, 4-18:1) + phosphatidylcholine (1-18:1, 2-18:1)  (mitochondrial membrane)
   Genes: TAZ1

613. MLCL (2-18:1, 3-18:0, 4-16:1):PC (1-18:1, 2-18:1) acyltransferase, mitochondrial membrane (r_2691), EC 2.3.1.23
   monolysocardiolipin (2-18:1, 3-18:0, 4-16:1) + phosphatidylcholine (1-18:1, 2-18:1) → 1-acylglycerophosphocholine (18:1) + cardiolipin (1-18:1, 2-18:1, 3-18:0, 4-16:1)  (mitochondrial membrane)
   Genes: TAZ1

614. MLCL (2-18:1, 3-16:0, 4-16:1):PC (1-18:1, 2-16:1) acyltransferase, mitochondrial membrane (reversible) (r_2671_REV), EC 2.3.1.23
   cardiolipin (1-16:1, 2-18:1, 3-16:0, 4-16:1) + 1-acylglycerophosphocholine (18:1) → monolysocardiolipin (2-18:1, 3-16:0, 4-16:1) + phosphatidylcholine (1-18:1, 2-16:1)  (mitochondrial membrane)
   Genes: TAZ1

615. MLCL (2-18:1, 3-16:0, 4-16:1):PC (1-16:1, 2-16:1) acyltransferase, mitochondrial membrane (r_2669), EC 2.3.1.23
   monolysocardiolipin (2-18:1, 3-16:0, 4-16:1) + phosphatidylcholine (1-16:1, 2-16:1) → cardiolipin (1-16:1, 2-18:1, 3-16:0, 4-16:1) + 1-acylglycerophosphocholine (16:1)  (mitochondrial membrane)
   Genes: TAZ1

616. MLCL (2-18:1, 3-16:0, 4-16:1):PC (1-16:0, 2-16:1) acyltransferase, mitochondrial membrane (reversible) (r_2668_REV), EC 2.3.1.23
   cardiolipin (1-16:1, 2-18:1, 3-16:0, 4-16:1) + 1-acylglycerophosphocholine (16:0) → monolysocardiolipin (2-18:1, 3-16:0, 4-16:1) + phosphatidylcholine (1-16:0, 2-16:1)  (mitochondrial membrane)
   Genes: TAZ1

617. MLCL (2-18:1, 3-16:0, 4-16:1):PC (1-18:0, 2-16:1) acyltransferase, mitochondrial membrane (r_2670), EC 2.3.1.23
   monolysocardiolipin (2-18:1, 3-16:0, 4-16:1) + phosphatidylcholine (1-18:0, 2-16:1) → cardiolipin (1-16:1, 2-18:1, 3-16:0, 4-16:1) + 1-acylglycerophosphocholine (18:0)  (mitochondrial membrane)
   Genes: TAZ1

618. MLCL (2-18:1, 3-16:0, 4-16:1):PC (1-16:1, 2-16:1) acyltransferase, mitochondrial membrane (reversible) (r_2669_REV), EC 2.3.1.23
   cardiolipin (1-16:1, 2-18:1, 3-16:0, 4-16:1) + 1-acylglycerophosphocholine (16:1) → monolysocardiolipin (2-18:1, 3-16:0, 4-16:1) + phosphatidylcholine (1-16:1, 2-16:1)  (mitochondrial membrane)
   Genes: TAZ1

619. MLCL (2-18:1, 3-16:0, 4-16:1):PC (1-18:1, 2-16:1) acyltransferase, mitochondrial membrane (r_2671), EC 2.3.1.23
   monolysocardiolipin (2-18:1, 3-16:0, 4-16:1) + phosphatidylcholine (1-18:1, 2-16:1) → cardiolipin (1-16:1, 2-18:1, 3-16:0, 4-16:1) + 1-acylglycerophosphocholine (18:1)  (mitochondrial membrane)
   Genes: TAZ1

620. MLCL (2-18:1, 3-16:0, 4-16:1):PC (1-18:1, 2-18:1) acyltransferase, mitochondrial membrane (reversible) (r_2675_REV), EC 2.3.1.23
   1-acylglycerophosphocholine (18:1) + cardiolipin (1-18:1, 2-18:1, 3-16:0, 4-16:1) → monolysocardiolipin (2-18:1, 3-16:0, 4-16:1) + phosphatidylcholine (1-18:1, 2-18:1)  (mitochondrial membrane)
   Genes: TAZ1

621. MLCL (2-18:1, 3-16:0, 4-16:1):PC (1-16:0, 2-18:1) acyltransferase, mitochondrial membrane (r_2672), EC 2.3.1.23
   monolysocardiolipin (2-18:1, 3-16:0, 4-16:1) + phosphatidylcholine (1-16:0, 2-18:1) → 1-acylglycerophosphocholine (16:0) + cardiolipin (1-18:1, 2-18:1, 3-16:0, 4-16:1)  (mitochondrial membrane)
   Genes: TAZ1

622. MLCL (2-18:1, 3-16:0, 4-16:1):PC (1-16:0, 2-18:1) acyltransferase, mitochondrial membrane (reversible) (r_2672_REV), EC 2.3.1.23
   1-acylglycerophosphocholine (16:0) + cardiolipin (1-18:1, 2-18:1, 3-16:0, 4-16:1) → monolysocardiolipin (2-18:1, 3-16:0, 4-16:1) + phosphatidylcholine (1-16:0, 2-18:1)  (mitochondrial membrane)
   Genes: TAZ1

623. MLCL (2-18:1, 3-16:0, 4-16:1):PC (1-16:1, 2-18:1) acyltransferase, mitochondrial membrane (r_2673), EC 2.3.1.23
   monolysocardiolipin (2-18:1, 3-16:0, 4-16:1) + phosphatidylcholine (1-16:1, 2-18:1) → 1-acylglycerophosphocholine (16:1) + cardiolipin (1-18:1, 2-18:1, 3-16:0, 4-16:1)  (mitochondrial membrane)
   Genes: TAZ1

624. MLCL (2-18:1, 3-16:0, 4-16:1):PC (1-16:1, 2-18:1) acyltransferase, mitochondrial membrane (reversible) (r_2673_REV), EC 2.3.1.23
   1-acylglycerophosphocholine (16:1) + cardiolipin (1-18:1, 2-18:1, 3-16:0, 4-16:1) → monolysocardiolipin (2-18:1, 3-16:0, 4-16:1) + phosphatidylcholine (1-16:1, 2-18:1)  (mitochondrial membrane)
   Genes: TAZ1

625. MLCL (2-18:1, 3-16:1, 4-16:1):PC (1-16:1, 2-18:1) acyltransferase, mitochondrial membrane (r_2681), EC 2.3.1.23
   monolysocardiolipin (2-18:1, 3-16:1, 4-16:1) + phosphatidylcholine (1-16:1, 2-18:1) → 1-acylglycerophosphocholine (16:1) + cardiolipin (1-18:1, 2-18:1, 3-16:1, 4-16:1)  (mitochondrial membrane)
   Genes: TAZ1

626. MLCL (2-18:1, 3-16:1, 4-16:1):PC (1-16:1, 2-18:1) acyltransferase, mitochondrial membrane (reversible) (r_2681_REV), EC 2.3.1.23
   1-acylglycerophosphocholine (16:1) + cardiolipin (1-18:1, 2-18:1, 3-16:1, 4-16:1) → monolysocardiolipin (2-18:1, 3-16:1, 4-16:1) + phosphatidylcholine (1-16:1, 2-18:1)  (mitochondrial membrane)
   Genes: TAZ1

627. MLCL (2-18:1, 3-16:1, 4-16:1):PC (1-16:0, 2-18:1) acyltransferase, mitochondrial membrane (r_2680), EC 2.3.1.23
   monolysocardiolipin (2-18:1, 3-16:1, 4-16:1) + phosphatidylcholine (1-16:0, 2-18:1) → 1-acylglycerophosphocholine (16:0) + cardiolipin (1-18:1, 2-18:1, 3-16:1, 4-16:1)  (mitochondrial membrane)
   Genes: TAZ1

628. MLCL (2-18:1, 3-16:1, 4-16:1):PC (1-16:0, 2-18:1) acyltransferase, mitochondrial membrane (reversible) (r_2680_REV), EC 2.3.1.23
   1-acylglycerophosphocholine (16:0) + cardiolipin (1-18:1, 2-18:1, 3-16:1, 4-16:1) → monolysocardiolipin (2-18:1, 3-16:1, 4-16:1) + phosphatidylcholine (1-16:0, 2-18:1)  (mitochondrial membrane)
   Genes: TAZ1

629. MLCL (2-18:1, 3-16:1, 4-16:1):PC (1-18:0, 2-18:1) acyltransferase, mitochondrial membrane (r_2682), EC 2.3.1.23
   monolysocardiolipin (2-18:1, 3-16:1, 4-16:1) + phosphatidylcholine (1-18:0, 2-18:1) → 1-acylglycerophosphocholine (18:0) + cardiolipin (1-18:1, 2-18:1, 3-16:1, 4-16:1)  (mitochondrial membrane)
   Genes: TAZ1

630. MLCL (2-18:1, 3-16:0, 4-16:1):PC (1-18:0, 2-18:1) acyltransferase, mitochondrial membrane (reversible) (r_2674_REV), EC 2.3.1.23
   1-acylglycerophosphocholine (18:0) + cardiolipin (1-18:1, 2-18:1, 3-16:0, 4-16:1) → monolysocardiolipin (2-18:1, 3-16:0, 4-16:1) + phosphatidylcholine (1-18:0, 2-18:1)  (mitochondrial membrane)
   Genes: TAZ1

631. MLCL (2-18:1, 3-18:0, 4-16:1):PC (1-18:0, 2-18:1) acyltransferase, mitochondrial membrane (r_2690), EC 2.3.1.23
   monolysocardiolipin (2-18:1, 3-18:0, 4-16:1) + phosphatidylcholine (1-18:0, 2-18:1) → 1-acylglycerophosphocholine (18:0) + cardiolipin (1-18:1, 2-18:1, 3-18:0, 4-16:1)  (mitochondrial membrane)
   Genes: TAZ1

632. MLCL (2-18:1, 3-16:1, 4-16:1):PC (1-18:0, 2-18:1) acyltransferase, mitochondrial membrane (reversible) (r_2682_REV), EC 2.3.1.23
   1-acylglycerophosphocholine (18:0) + cardiolipin (1-18:1, 2-18:1, 3-16:1, 4-16:1) → monolysocardiolipin (2-18:1, 3-16:1, 4-16:1) + phosphatidylcholine (1-18:0, 2-18:1)  (mitochondrial membrane)
   Genes: TAZ1

633. MLCL (2-18:1, 3-18:1, 4-16:1):PC (1-18:0, 2-18:1) acyltransferase, mitochondrial membrane (r_2698), EC 2.3.1.23
   monolysocardiolipin (2-18:1, 3-18:1, 4-16:1) + phosphatidylcholine (1-18:0, 2-18:1) → 1-acylglycerophosphocholine (18:0) + cardiolipin (1-18:1, 2-18:1, 3-18:1, 4-16:1)  (mitochondrial membrane)
   Genes: TAZ1

634. MLCL (2-18:1, 3-18:0, 4-16:1):PC (1-18:0, 2-16:1) acyltransferase, mitochondrial membrane (reversible) (r_2686_REV), EC 2.3.1.23
   cardiolipin (1-16:1, 2-18:1, 3-18:0, 4-16:1) + 1-acylglycerophosphocholine (18:0) → monolysocardiolipin (2-18:1, 3-18:0, 4-16:1) + phosphatidylcholine (1-18:0, 2-16:1)  (mitochondrial membrane)
   Genes: TAZ1

635. MLCL (2-18:1, 3-18:0, 4-16:1):PC (1-16:0, 2-16:1) acyltransferase, mitochondrial membrane (r_2684), EC 2.3.1.23
   monolysocardiolipin (2-18:1, 3-18:0, 4-16:1) + phosphatidylcholine (1-16:0, 2-16:1) → cardiolipin (1-16:1, 2-18:1, 3-18:0, 4-16:1) + 1-acylglycerophosphocholine (16:0)  (mitochondrial membrane)
   Genes: TAZ1

636. CL (1-16:1, 2-18:1, 3-18:0, 4-16:1) phospholipase (3-position), mitochondrial membrane (r_2618), EC 3.5.1.-
   H2O + cardiolipin (1-16:1, 2-18:1, 3-18:0, 4-16:1) → H+ + stearate + monolysocardiolipin (1-16:1, 2-18:1, 4-16:1)  (mitochondrial membrane)
   Genes: CLD1

637. MLCL (2-18:1, 3-18:0, 4-16:1):PC (1-16:0, 2-16:1) acyltransferase, mitochondrial membrane (reversible) (r_2684_REV), EC 2.3.1.23
   cardiolipin (1-16:1, 2-18:1, 3-18:0, 4-16:1) + 1-acylglycerophosphocholine (16:0) → monolysocardiolipin (2-18:1, 3-18:0, 4-16:1) + phosphatidylcholine (1-16:0, 2-16:1)  (mitochondrial membrane)
   Genes: TAZ1

638. MLCL (2-18:1, 3-18:0, 4-16:1):PC (1-16:1, 2-16:1) acyltransferase, mitochondrial membrane (r_2685), EC 2.3.1.23
   monolysocardiolipin (2-18:1, 3-18:0, 4-16:1) + phosphatidylcholine (1-16:1, 2-16:1) → cardiolipin (1-16:1, 2-18:1, 3-18:0, 4-16:1) + 1-acylglycerophosphocholine (16:1)  (mitochondrial membrane)
   Genes: TAZ1

639. MLCL (2-18:1, 3-18:0, 4-16:1):PC (1-16:1, 2-16:1) acyltransferase, mitochondrial membrane (reversible) (r_2685_REV), EC 2.3.1.23
   cardiolipin (1-16:1, 2-18:1, 3-18:0, 4-16:1) + 1-acylglycerophosphocholine (16:1) → monolysocardiolipin (2-18:1, 3-18:0, 4-16:1) + phosphatidylcholine (1-16:1, 2-16:1)  (mitochondrial membrane)
   Genes: TAZ1

640. MLCL (2-18:1, 3-18:0, 4-16:1):PC (1-18:0, 2-16:1) acyltransferase, mitochondrial membrane (r_2686), EC 2.3.1.23
   monolysocardiolipin (2-18:1, 3-18:0, 4-16:1) + phosphatidylcholine (1-18:0, 2-16:1) → cardiolipin (1-16:1, 2-18:1, 3-18:0, 4-16:1) + 1-acylglycerophosphocholine (18:0)  (mitochondrial membrane)
   Genes: TAZ1

641. MLCL (2-18:1, 3-18:0, 4-16:1):PC (1-18:1, 2-16:1) acyltransferase, mitochondrial membrane (reversible) (r_2687_REV), EC 2.3.1.23
   cardiolipin (1-16:1, 2-18:1, 3-18:0, 4-16:1) + 1-acylglycerophosphocholine (18:1) → monolysocardiolipin (2-18:1, 3-18:0, 4-16:1) + phosphatidylcholine (1-18:1, 2-16:1)  (mitochondrial membrane)
   Genes: TAZ1

642. MLCL (2-18:1, 3-18:0, 4-16:1):PC (1-18:1, 2-16:1) acyltransferase, mitochondrial membrane (r_2687), EC 2.3.1.23
   monolysocardiolipin (2-18:1, 3-18:0, 4-16:1) + phosphatidylcholine (1-18:1, 2-16:1) → cardiolipin (1-16:1, 2-18:1, 3-18:0, 4-16:1) + 1-acylglycerophosphocholine (18:1)  (mitochondrial membrane)
   Genes: TAZ1

643. MLCL (2-18:1, 3-16:1, 4-16:1):PC (1-18:1, 2-18:1) acyltransferase, mitochondrial membrane (reversible) (r_2683_REV), EC 2.3.1.23
   1-acylglycerophosphocholine (18:1) + cardiolipin (1-18:1, 2-18:1, 3-16:1, 4-16:1) → monolysocardiolipin (2-18:1, 3-16:1, 4-16:1) + phosphatidylcholine (1-18:1, 2-18:1)  (mitochondrial membrane)
   Genes: TAZ1

644. MLCL (2-18:1, 3-18:1, 4-16:1):PC (1-18:1, 2-18:1) acyltransferase, mitochondrial membrane (r_2699), EC 2.3.1.23
   monolysocardiolipin (2-18:1, 3-18:1, 4-16:1) + phosphatidylcholine (1-18:1, 2-18:1) → 1-acylglycerophosphocholine (18:1) + cardiolipin (1-18:1, 2-18:1, 3-18:1, 4-16:1)  (mitochondrial membrane)
   Genes: TAZ1

645. MLCL (2-18:1, 3-18:0, 4-16:1):PC (1-18:1, 2-18:1) acyltransferase, mitochondrial membrane (reversible) (r_2691_REV), EC 2.3.1.23
   1-acylglycerophosphocholine (18:1) + cardiolipin (1-18:1, 2-18:1, 3-18:0, 4-16:1) → monolysocardiolipin (2-18:1, 3-18:0, 4-16:1) + phosphatidylcholine (1-18:1, 2-18:1)  (mitochondrial membrane)
   Genes: TAZ1

646. MLCL (2-18:1, 3-18:0, 4-16:1):PC (1-16:0, 2-18:1) acyltransferase, mitochondrial membrane (r_2688), EC 2.3.1.23
   monolysocardiolipin (2-18:1, 3-18:0, 4-16:1) + phosphatidylcholine (1-16:0, 2-18:1) → 1-acylglycerophosphocholine (16:0) + cardiolipin (1-18:1, 2-18:1, 3-18:0, 4-16:1)  (mitochondrial membrane)
   Genes: TAZ1

647. MLCL (2-18:1, 3-18:0, 4-16:1):PC (1-16:0, 2-18:1) acyltransferase, mitochondrial membrane (reversible) (r_2688_REV), EC 2.3.1.23
   1-acylglycerophosphocholine (16:0) + cardiolipin (1-18:1, 2-18:1, 3-18:0, 4-16:1) → monolysocardiolipin (2-18:1, 3-18:0, 4-16:1) + phosphatidylcholine (1-16:0, 2-18:1)  (mitochondrial membrane)
   Genes: TAZ1

648. MLCL (2-18:1, 3-18:0, 4-16:1):PC (1-16:1, 2-18:1) acyltransferase, mitochondrial membrane (r_2689), EC 2.3.1.23
   monolysocardiolipin (2-18:1, 3-18:0, 4-16:1) + phosphatidylcholine (1-16:1, 2-18:1) → 1-acylglycerophosphocholine (16:1) + cardiolipin (1-18:1, 2-18:1, 3-18:0, 4-16:1)  (mitochondrial membrane)
   Genes: TAZ1

649. MLCL (2-18:1, 3-18:0, 4-16:1):PC (1-16:1, 2-18:1) acyltransferase, mitochondrial membrane (reversible) (r_2689_REV), EC 2.3.1.23
   1-acylglycerophosphocholine (16:1) + cardiolipin (1-18:1, 2-18:1, 3-18:0, 4-16:1) → monolysocardiolipin (2-18:1, 3-18:0, 4-16:1) + phosphatidylcholine (1-16:1, 2-18:1)  (mitochondrial membrane)
   Genes: TAZ1

650. MLCL (2-18:1, 3-18:1, 4-16:1):PC (1-16:1, 2-18:1) acyltransferase, mitochondrial membrane (r_2697), EC 2.3.1.23
   monolysocardiolipin (2-18:1, 3-18:1, 4-16:1) + phosphatidylcholine (1-16:1, 2-18:1) → 1-acylglycerophosphocholine (16:1) + cardiolipin (1-18:1, 2-18:1, 3-18:1, 4-16:1)  (mitochondrial membrane)
   Genes: TAZ1

651. MLCL (2-18:1, 3-18:1, 4-16:1):PC (1-16:1, 2-18:1) acyltransferase, mitochondrial membrane (reversible) (r_2697_REV), EC 2.3.1.23
   1-acylglycerophosphocholine (16:1) + cardiolipin (1-18:1, 2-18:1, 3-18:1, 4-16:1) → monolysocardiolipin (2-18:1, 3-18:1, 4-16:1) + phosphatidylcholine (1-16:1, 2-18:1)  (mitochondrial membrane)
   Genes: TAZ1

652. MLCL (2-18:1, 3-18:1, 4-16:1):PC (1-16:0, 2-18:1) acyltransferase, mitochondrial membrane (r_2696), EC 2.3.1.23
   monolysocardiolipin (2-18:1, 3-18:1, 4-16:1) + phosphatidylcholine (1-16:0, 2-18:1) → 1-acylglycerophosphocholine (16:0) + cardiolipin (1-18:1, 2-18:1, 3-18:1, 4-16:1)  (mitochondrial membrane)
   Genes: TAZ1

653. MLCL (2-18:1, 3-18:1, 4-16:1):PC (1-16:0, 2-18:1) acyltransferase, mitochondrial membrane (reversible) (r_2696_REV), EC 2.3.1.23
   1-acylglycerophosphocholine (16:0) + cardiolipin (1-18:1, 2-18:1, 3-18:1, 4-16:1) → monolysocardiolipin (2-18:1, 3-18:1, 4-16:1) + phosphatidylcholine (1-16:0, 2-18:1)  (mitochondrial membrane)
   Genes: TAZ1

654. MLCL (2-18:1, 3-16:0, 4-18:1):PC (1-16:0, 2-18:1) acyltransferase, mitochondrial membrane (r_2704), EC 2.3.1.23
   monolysocardiolipin (2-18:1, 3-16:0, 4-18:1) + phosphatidylcholine (1-16:0, 2-18:1) → 1-acylglycerophosphocholine (16:0) + cardiolipin (1-18:1, 2-18:1, 3-16:0, 4-18:1)  (mitochondrial membrane)
   Genes: TAZ1

655. MLCL (2-18:1, 3-16:0, 4-18:1):PC (1-16:0, 2-16:1) acyltransferase, mitochondrial membrane (reversible) (r_2700_REV), EC 2.3.1.23
   cardiolipin (1-16:1, 2-18:1, 3-16:0, 4-18:1) + 1-acylglycerophosphocholine (16:0) → monolysocardiolipin (2-18:1, 3-16:0, 4-18:1) + phosphatidylcholine (1-16:0, 2-16:1)  (mitochondrial membrane)
   Genes: TAZ1

656. MLCL (2-18:1, 3-16:0, 4-18:1):PC (1-16:0, 2-16:1) acyltransferase, mitochondrial membrane (r_2700), EC 2.3.1.23
   monolysocardiolipin (2-18:1, 3-16:0, 4-18:1) + phosphatidylcholine (1-16:0, 2-16:1) → cardiolipin (1-16:1, 2-18:1, 3-16:0, 4-18:1) + 1-acylglycerophosphocholine (16:0)  (mitochondrial membrane)
   Genes: TAZ1

657. CL (1-16:1, 2-18:1, 3-16:0, 4-18:1) phospholipase (3-position), mitochondrial membrane (r_2619), EC 3.5.1.-
   H2O + cardiolipin (1-16:1, 2-18:1, 3-16:0, 4-18:1) → H+ + palmitate + monolysocardiolipin (1-16:1, 2-18:1, 4-18:1)  (mitochondrial membrane)
   Genes: CLD1

658. MLCL (1-16:1, 2-18:1, 4-18:1):PC (1-16:0, 2-16:1) acyltransferase, mitochondrial membrane (r_2804), EC 2.3.1.23
   monolysocardiolipin (1-16:1, 2-18:1, 4-18:1) + phosphatidylcholine (1-16:0, 2-16:1) → cardiolipin (1-16:1, 2-18:1, 3-16:1, 4-18:1) + 1-acylglycerophosphocholine (16:0)  (mitochondrial membrane)
   Genes: TAZ1

659. MLCL (2-18:1, 3-16:1, 4-18:1):PC (1-16:0, 2-16:1) acyltransferase, mitochondrial membrane (reversible) (r_2708_REV), EC 2.3.1.23
   cardiolipin (1-16:1, 2-18:1, 3-16:1, 4-18:1) + 1-acylglycerophosphocholine (16:0) → monolysocardiolipin (2-18:1, 3-16:1, 4-18:1) + phosphatidylcholine (1-16:0, 2-16:1)  (mitochondrial membrane)
   Genes: TAZ1

660. MLCL (2-18:1, 3-16:1, 4-18:1):PC (1-16:0, 2-16:1) acyltransferase, mitochondrial membrane (r_2708), EC 2.3.1.23
   monolysocardiolipin (2-18:1, 3-16:1, 4-18:1) + phosphatidylcholine (1-16:0, 2-16:1) → cardiolipin (1-16:1, 2-18:1, 3-16:1, 4-18:1) + 1-acylglycerophosphocholine (16:0)  (mitochondrial membrane)
   Genes: TAZ1

661. MLCL (2-18:1, 3-16:1, 4-18:1):PC (1-16:1, 2-16:1) acyltransferase, mitochondrial membrane (reversible) (r_2709_REV), EC 2.3.1.23
   cardiolipin (1-16:1, 2-18:1, 3-16:1, 4-18:1) + 1-acylglycerophosphocholine (16:1) → monolysocardiolipin (2-18:1, 3-16:1, 4-18:1) + phosphatidylcholine (1-16:1, 2-16:1)  (mitochondrial membrane)
   Genes: TAZ1

662. MLCL (2-18:1, 3-16:1, 4-18:1):PC (1-16:1, 2-16:1) acyltransferase, mitochondrial membrane (r_2709), EC 2.3.1.23
   monolysocardiolipin (2-18:1, 3-16:1, 4-18:1) + phosphatidylcholine (1-16:1, 2-16:1) → cardiolipin (1-16:1, 2-18:1, 3-16:1, 4-18:1) + 1-acylglycerophosphocholine (16:1)  (mitochondrial membrane)
   Genes: TAZ1

663. MLCL (2-18:1, 3-16:1, 4-18:1):PC (1-18:0, 2-16:1) acyltransferase, mitochondrial membrane (reversible) (r_2710_REV), EC 2.3.1.23
   cardiolipin (1-16:1, 2-18:1, 3-16:1, 4-18:1) + 1-acylglycerophosphocholine (18:0) → monolysocardiolipin (2-18:1, 3-16:1, 4-18:1) + phosphatidylcholine (1-18:0, 2-16:1)  (mitochondrial membrane)
   Genes: TAZ1

664. MLCL (2-18:1, 3-16:1, 4-18:1):PC (1-18:0, 2-16:1) acyltransferase, mitochondrial membrane (r_2710), EC 2.3.1.23
   monolysocardiolipin (2-18:1, 3-16:1, 4-18:1) + phosphatidylcholine (1-18:0, 2-16:1) → cardiolipin (1-16:1, 2-18:1, 3-16:1, 4-18:1) + 1-acylglycerophosphocholine (18:0)  (mitochondrial membrane)
   Genes: TAZ1

665. MLCL (2-18:1, 3-16:1, 4-18:1):PC (1-18:1, 2-16:1) acyltransferase, mitochondrial membrane (reversible) (r_2711_REV), EC 2.3.1.23
   cardiolipin (1-16:1, 2-18:1, 3-16:1, 4-18:1) + 1-acylglycerophosphocholine (18:1) → monolysocardiolipin (2-18:1, 3-16:1, 4-18:1) + phosphatidylcholine (1-18:1, 2-16:1)  (mitochondrial membrane)
   Genes: TAZ1

666. MLCL (2-18:1, 3-16:1, 4-18:1):PC (1-18:1, 2-16:1) acyltransferase, mitochondrial membrane (r_2711), EC 2.3.1.23
   monolysocardiolipin (2-18:1, 3-16:1, 4-18:1) + phosphatidylcholine (1-18:1, 2-16:1) → cardiolipin (1-16:1, 2-18:1, 3-16:1, 4-18:1) + 1-acylglycerophosphocholine (18:1)  (mitochondrial membrane)
   Genes: TAZ1

667. MLCL (1-16:1, 2-18:1, 4-18:1):PC (1-16:0, 2-16:1) acyltransferase, mitochondrial membrane (reversible) (r_2804_REV), EC 2.3.1.23
   cardiolipin (1-16:1, 2-18:1, 3-16:1, 4-18:1) + 1-acylglycerophosphocholine (16:0) → monolysocardiolipin (1-16:1, 2-18:1, 4-18:1) + phosphatidylcholine (1-16:0, 2-16:1)  (mitochondrial membrane)
   Genes: TAZ1

668. MLCL (1-16:1, 2-18:1, 4-18:1):PC (1-16:1, 2-16:1) acyltransferase, mitochondrial membrane (r_2805), EC 2.3.1.23
   monolysocardiolipin (1-16:1, 2-18:1, 4-18:1) + phosphatidylcholine (1-16:1, 2-16:1) → cardiolipin (1-16:1, 2-18:1, 3-16:1, 4-18:1) + 1-acylglycerophosphocholine (16:1)  (mitochondrial membrane)
   Genes: TAZ1

669. MLCL (1-16:1, 2-18:1, 4-18:1):PC (1-16:1, 2-16:1) acyltransferase, mitochondrial membrane (reversible) (r_2805_REV), EC 2.3.1.23
   cardiolipin (1-16:1, 2-18:1, 3-16:1, 4-18:1) + 1-acylglycerophosphocholine (16:1) → monolysocardiolipin (1-16:1, 2-18:1, 4-18:1) + phosphatidylcholine (1-16:1, 2-16:1)  (mitochondrial membrane)
   Genes: TAZ1

670. MLCL (1-16:1, 2-18:1, 4-18:1):PC (1-18:0, 2-16:1) acyltransferase, mitochondrial membrane (r_2806), EC 2.3.1.23
   monolysocardiolipin (1-16:1, 2-18:1, 4-18:1) + phosphatidylcholine (1-18:0, 2-16:1) → cardiolipin (1-16:1, 2-18:1, 3-16:1, 4-18:1) + 1-acylglycerophosphocholine (18:0)  (mitochondrial membrane)
   Genes: TAZ1

671. MLCL (1-16:1, 2-18:1, 4-18:1):PC (1-18:0, 2-16:1) acyltransferase, mitochondrial membrane (reversible) (r_2806_REV), EC 2.3.1.23
   cardiolipin (1-16:1, 2-18:1, 3-16:1, 4-18:1) + 1-acylglycerophosphocholine (18:0) → monolysocardiolipin (1-16:1, 2-18:1, 4-18:1) + phosphatidylcholine (1-18:0, 2-16:1)  (mitochondrial membrane)
   Genes: TAZ1

672. MLCL (1-16:1, 2-18:1, 4-18:1):PC (1-18:1, 2-16:1) acyltransferase, mitochondrial membrane (r_2807), EC 2.3.1.23
   monolysocardiolipin (1-16:1, 2-18:1, 4-18:1) + phosphatidylcholine (1-18:1, 2-16:1) → cardiolipin (1-16:1, 2-18:1, 3-16:1, 4-18:1) + 1-acylglycerophosphocholine (18:1)  (mitochondrial membrane)
   Genes: TAZ1

673. MLCL (1-16:1, 2-18:1, 4-18:1):PC (1-18:1, 2-16:1) acyltransferase, mitochondrial membrane (reversible) (r_2807_REV), EC 2.3.1.23
   cardiolipin (1-16:1, 2-18:1, 3-16:1, 4-18:1) + 1-acylglycerophosphocholine (18:1) → monolysocardiolipin (1-16:1, 2-18:1, 4-18:1) + phosphatidylcholine (1-18:1, 2-16:1)  (mitochondrial membrane)
   Genes: TAZ1

674. MLCL (1-16:1, 2-18:1, 4-18:1):PC (1-16:0, 2-18:1) acyltransferase, mitochondrial membrane (r_2808), EC 2.3.1.23
   monolysocardiolipin (1-16:1, 2-18:1, 4-18:1) + phosphatidylcholine (1-16:0, 2-18:1) → 1-acylglycerophosphocholine (16:0) + cardiolipin (1-16:1, 2-18:1, 3-18:1, 4-18:1)  (mitochondrial membrane)
   Genes: TAZ1

675. MLCL (2-18:1, 3-16:0, 4-18:1):PC (1-16:0, 2-18:1) acyltransferase, mitochondrial membrane (reversible) (r_2704_REV), EC 2.3.1.23
   1-acylglycerophosphocholine (16:0) + cardiolipin (1-18:1, 2-18:1, 3-16:0, 4-18:1) → monolysocardiolipin (2-18:1, 3-16:0, 4-18:1) + phosphatidylcholine (1-16:0, 2-18:1)  (mitochondrial membrane)
   Genes: TAZ1

676. MLCL (2-18:1, 3-16:0, 4-18:1):PC (1-16:1, 2-16:1) acyltransferase, mitochondrial membrane (r_2701), EC 2.3.1.23
   monolysocardiolipin (2-18:1, 3-16:0, 4-18:1) + phosphatidylcholine (1-16:1, 2-16:1) → cardiolipin (1-16:1, 2-18:1, 3-16:0, 4-18:1) + 1-acylglycerophosphocholine (16:1)  (mitochondrial membrane)
   Genes: TAZ1

677. MLCL (2-18:1, 3-16:0, 4-18:1):PC (1-16:1, 2-16:1) acyltransferase, mitochondrial membrane (reversible) (r_2701_REV), EC 2.3.1.23
   cardiolipin (1-16:1, 2-18:1, 3-16:0, 4-18:1) + 1-acylglycerophosphocholine (16:1) → monolysocardiolipin (2-18:1, 3-16:0, 4-18:1) + phosphatidylcholine (1-16:1, 2-16:1)  (mitochondrial membrane)
   Genes: TAZ1

678. MLCL (2-18:1, 3-16:0, 4-18:1):PC (1-18:0, 2-16:1) acyltransferase, mitochondrial membrane (r_2702), EC 2.3.1.23
   monolysocardiolipin (2-18:1, 3-16:0, 4-18:1) + phosphatidylcholine (1-18:0, 2-16:1) → cardiolipin (1-16:1, 2-18:1, 3-16:0, 4-18:1) + 1-acylglycerophosphocholine (18:0)  (mitochondrial membrane)
   Genes: TAZ1

679. MLCL (2-18:1, 3-16:0, 4-18:1):PC (1-18:0, 2-16:1) acyltransferase, mitochondrial membrane (reversible) (r_2702_REV), EC 2.3.1.23
   cardiolipin (1-16:1, 2-18:1, 3-16:0, 4-18:1) + 1-acylglycerophosphocholine (18:0) → monolysocardiolipin (2-18:1, 3-16:0, 4-18:1) + phosphatidylcholine (1-18:0, 2-16:1)  (mitochondrial membrane)
   Genes: TAZ1

680. MLCL (2-18:1, 3-16:0, 4-18:1):PC (1-18:1, 2-16:1) acyltransferase, mitochondrial membrane (r_2703), EC 2.3.1.23
   monolysocardiolipin (2-18:1, 3-16:0, 4-18:1) + phosphatidylcholine (1-18:1, 2-16:1) → cardiolipin (1-16:1, 2-18:1, 3-16:0, 4-18:1) + 1-acylglycerophosphocholine (18:1)  (mitochondrial membrane)
   Genes: TAZ1

681. MLCL (2-18:1, 3-16:0, 4-18:1):PC (1-18:1, 2-16:1) acyltransferase, mitochondrial membrane (reversible) (r_2703_REV), EC 2.3.1.23
   cardiolipin (1-16:1, 2-18:1, 3-16:0, 4-18:1) + 1-acylglycerophosphocholine (18:1) → monolysocardiolipin (2-18:1, 3-16:0, 4-18:1) + phosphatidylcholine (1-18:1, 2-16:1)  (mitochondrial membrane)
   Genes: TAZ1

682. MLCL (2-18:1, 3-16:0, 4-18:1):PC (1-16:1, 2-18:1) acyltransferase, mitochondrial membrane (r_2705), EC 2.3.1.23
   monolysocardiolipin (2-18:1, 3-16:0, 4-18:1) + phosphatidylcholine (1-16:1, 2-18:1) → 1-acylglycerophosphocholine (16:1) + cardiolipin (1-18:1, 2-18:1, 3-16:0, 4-18:1)  (mitochondrial membrane)
   Genes: TAZ1

683. MLCL (2-18:1, 3-16:0, 4-18:1):PC (1-16:1, 2-18:1) acyltransferase, mitochondrial membrane (reversible) (r_2705_REV), EC 2.3.1.23
   1-acylglycerophosphocholine (16:1) + cardiolipin (1-18:1, 2-18:1, 3-16:0, 4-18:1) → monolysocardiolipin (2-18:1, 3-16:0, 4-18:1) + phosphatidylcholine (1-16:1, 2-18:1)  (mitochondrial membrane)
   Genes: TAZ1

684. MLCL (2-18:1, 3-16:0, 4-18:1):PC (1-18:0, 2-18:1) acyltransferase, mitochondrial membrane (r_2706), EC 2.3.1.23
   monolysocardiolipin (2-18:1, 3-16:0, 4-18:1) + phosphatidylcholine (1-18:0, 2-18:1) → 1-acylglycerophosphocholine (18:0) + cardiolipin (1-18:1, 2-18:1, 3-16:0, 4-18:1)  (mitochondrial membrane)
   Genes: TAZ1

685. MLCL (2-18:1, 3-18:0, 4-16:1):PC (1-18:0, 2-18:1) acyltransferase, mitochondrial membrane (reversible) (r_2690_REV), EC 2.3.1.23
   1-acylglycerophosphocholine (18:0) + cardiolipin (1-18:1, 2-18:1, 3-18:0, 4-16:1) → monolysocardiolipin (2-18:1, 3-18:0, 4-16:1) + phosphatidylcholine (1-18:0, 2-18:1)  (mitochondrial membrane)
   Genes: TAZ1

686. MLCL (2-18:1, 3-16:1, 4-18:1):PC (1-18:0, 2-18:1) acyltransferase, mitochondrial membrane (r_2714), EC 2.3.1.23
   monolysocardiolipin (2-18:1, 3-16:1, 4-18:1) + phosphatidylcholine (1-18:0, 2-18:1) → 1-acylglycerophosphocholine (18:0) + cardiolipin (1-18:1, 2-18:1, 3-16:1, 4-18:1)  (mitochondrial membrane)
   Genes: TAZ1

687. MLCL (2-18:1, 3-18:1, 4-16:1):PC (1-18:0, 2-18:1) acyltransferase, mitochondrial membrane (reversible) (r_2698_REV), EC 2.3.1.23
   1-acylglycerophosphocholine (18:0) + cardiolipin (1-18:1, 2-18:1, 3-18:1, 4-16:1) → monolysocardiolipin (2-18:1, 3-18:1, 4-16:1) + phosphatidylcholine (1-18:0, 2-18:1)  (mitochondrial membrane)
   Genes: TAZ1

688. MLCL (1-16:0, 2-16:1, 4-16:1):PC (1-18:0, 2-18:1) acyltransferase, mitochondrial membrane (r_2722), EC 2.3.1.23
   monolysocardiolipin (1-16:0, 2-16:1, 4-16:1) + phosphatidylcholine (1-18:0, 2-18:1) → cardiolipin (1-16:0, 2-16:1, 3-18:1, 4-16:1) + 1-acylglycerophosphocholine (18:0)  (mitochondrial membrane)
   Genes: TAZ1

689. CL (1-16:0, 2-16:1, 3-18:1, 4-16:1) phospholipase (1-position), mitochondrial membrane (r_2587), EC 3.5.1.-
   H2O + cardiolipin (1-16:0, 2-16:1, 3-18:1, 4-16:1) → H+ + palmitate + monolysocardiolipin (2-16:1, 3-18:1, 4-16:1)  (mitochondrial membrane)
   Genes: CLD1

690. MLCL (1-16:0, 2-16:1, 4-16:1):PC (1-16:0, 2-18:1) acyltransferase, mitochondrial membrane (reversible) (r_2720_REV), EC 2.3.1.23
   cardiolipin (1-16:0, 2-16:1, 3-18:1, 4-16:1) + 1-acylglycerophosphocholine (16:0) → monolysocardiolipin (1-16:0, 2-16:1, 4-16:1) + phosphatidylcholine (1-16:0, 2-18:1)  (mitochondrial membrane)
   Genes: TAZ1

691. MLCL (1-16:0, 2-16:1, 4-16:1):PC (1-16:0, 2-16:1) acyltransferase, mitochondrial membrane (r_2716), EC 2.3.1.23
   monolysocardiolipin (1-16:0, 2-16:1, 4-16:1) + phosphatidylcholine (1-16:0, 2-16:1) → cardiolipin (1-16:0, 2-16:1, 3-16:1, 4-16:1) + 1-acylglycerophosphocholine (16:0)  (mitochondrial membrane)
   Genes: TAZ1

692. CL (1-16:0, 2-16:1, 3-16:1, 4-16:1) phospholipase (1-position), mitochondrial membrane (r_2585), EC 3.5.1.-
   H2O + cardiolipin (1-16:0, 2-16:1, 3-16:1, 4-16:1) → H+ + palmitate + monolysocardiolipin (2-16:1, 3-16:1, 4-16:1)  (mitochondrial membrane)
   Genes: CLD1

693. MLCL (1-16:0, 2-16:1, 4-16:1):PC (1-16:0, 2-16:1) acyltransferase, mitochondrial membrane (reversible) (r_2716_REV), EC 2.3.1.23
   cardiolipin (1-16:0, 2-16:1, 3-16:1, 4-16:1) + 1-acylglycerophosphocholine (16:0) → monolysocardiolipin (1-16:0, 2-16:1, 4-16:1) + phosphatidylcholine (1-16:0, 2-16:1)  (mitochondrial membrane)
   Genes: TAZ1